Aromatic amino acid biosynthesis in Tenacibaculum dicentrarchi AY7486TD

Genome GCA_001483385.1 (Bacteroidota); 17 of 23 orthologous groups present.

- AroGA, 3-deoxy-D-arabino-heptulosonate 7-phosphate (DAHP) synthase (COG2876; EC 2.5.1.54): AUW17_02195 (ALU74156.1, 360 aa)
  D-erythrose 4-phosphate + phosphoenolpyruvate + H2O = 7-phospho-2-dehydro-3-deoxy-D-arabino-heptonate + phosphate
- AroB, 3-dehydroquinate synthetase (COG0337; EC 4.2.3.4): AUW17_07445 (ALU75102.1, 352 aa)
  7-phospho-2-dehydro-3-deoxy-D-arabino-heptonate = 3-dehydroquinate + phosphate
- AroQ, 3-dehydroquinate dehydratase (COG0757; EC 4.2.1.10): AUW17_04940 (ALU74653.1, 138 aa)
  3-dehydroquinate = 3-dehydroshikimate + H2O
- AroE, Shikimate 5-dehydrogenase (COG0169; EC 1.1.1.25): AUW17_04400 (ALU74552.1, 253 aa)
  shikimate + NADP(+) = 3-dehydroshikimate + NADPH + H(+)
- AroK, Shikimate kinase (COG0703; EC 2.7.1.71): AUW17_06045 (ALU74851.1, 172 aa)
  shikimate + ATP = 3-phosphoshikimate + ADP + H(+)
- AroA, 5-enolpyruvylshikimate-3-phosphate synthase (COG0128; EC 2.5.1.19): AUW17_10390 (ALU75635.1, 413 aa)
  3-phosphoshikimate + phosphoenolpyruvate = 5-O-(1-carboxyvinyl)-3-phosphoshikimate + phosphate
- AroC, Chorismate synthase (COG0082; EC 4.2.3.5): AUW17_09990 (ALU75567.1, 353 aa)
  5-O-(1-carboxyvinyl)-3-phosphoshikimate = chorismate + phosphate
- PheA, Chorismate mutase (COG1605; EC 5.4.99.5): AUW17_02195 (ALU74156.1, 360 aa)
  chorismate = prephenate
- PheA2, Prephenate dehydratase (COG0077; EC 4.2.1.51): AUW17_02210 (ALU74158.1, 275 aa)
  prephenate + H(+) = 3-phenylpyruvate + CO2 + H2O
- TyrA, Prephenate dehydrogenase (COG0287; EC 1.3.1.12): AUW17_02200 (ALU76077.1, 282 aa)
  prephenate + NAD(+) = 3-(4-hydroxyphenyl)pyruvate + CO2 + NADH
- TrpE, Anthranilate/para-aminobenzoate synthases component I (COG0147): AUW17_09800 (ALU75538.1, 466 aa), AUW17_11480 (ALU75830.1, 449 aa)
- PabA, Anthranilate/para-aminobenzoate synthase component II (glutamine amidotransferase) (COG0512): AUW17_09795 (ALU75537.1, 192 aa)
- TrpD, Anthranilate phosphoribosyltransferase glycosyltransferase domain (COG0547; EC 2.4.2.18): AUW17_09790 (ALU75536.1, 329 aa)
  N-(5-phospho-beta-D-ribosyl)anthranilate + diphosphate = 5-phospho-alpha-D-ribose 1-diphosphate + anthranilate
- TrpF, Phosphoribosylanthranilate isomerase (COG0135; EC 5.3.1.24): AUW17_09780 (ALU75534.1, 226 aa)
  N-(5-phospho-beta-D-ribosyl)anthranilate = 1-(2-carboxyphenylamino)-1-deoxy-D-ribulose 5-phosphate
- TrpC, Indole-3-glycerol phosphate synthase (COG0134; EC 4.1.1.48): AUW17_09785 (ALU75535.1, 262 aa)
  1-(2-carboxyphenylamino)-1-deoxy-D-ribulose 5-phosphate + H(+) = (1S,2R)-1-C-(indol-3-yl)glycerol 3-phosphate + CO2 + H2O
- TrpA, Tryptophan synthase alpha chain (COG0159; EC 4.2.1.20): AUW17_09770 (ALU75532.1, 255 aa)
  (1S,2R)-1-C-(indol-3-yl)glycerol 3-phosphate + L-serine = D-glyceraldehyde 3-phosphate + L-tryptophan + H2O
- TrpB, Tryptophan synthase beta chain (COG0133; EC 4.2.1.20): AUW17_09775 (ALU75533.1, 392 aa)
  (1S,2R)-1-C-(indol-3-yl)glycerol 3-phosphate + L-serine = D-glyceraldehyde 3-phosphate + L-tryptophan + H2O
Not found in this genome: AroG1 (COG0722), AroG2 (COG3200), AroD (COG0710), AroK2 (COG1685), AroH (COG4401), TrpB2 (COG1350)
